Other glycan degradation - Tuwongella immobilis
KEGG pathway tim00511
Organism: Tuwongella immobilis (Prokaryotes > Bacteria > Planctomycetota > Tuwongella)
Derived from the reference map by orthology, which does not show that the pathway is active here.
Only part of this genome's gene assignments is listed here.
Class: Metabolism > Glycan biosynthesis and metabolism

Genes
  GMBLW1_20260: sialidase : Sialidase [Precursor] OS=Rhodopirellula baltica (strain SH1) GN=RB3353 PE=4 SV=1: BNR_2 [K01186; EC 3.2.1.18]
